Glycerol degradation via glycerol kinase pathway in Streptomyces broussonetiae

Class: Polyol metabolism. Proteins placed by automatic annotation (unreviewed entries).

Sub-pathway: sn-glycerol 3-phosphate from glycerol
Step 1 of 1: glycerol kinase (EC 2.7.1.30). Genes: glpK (GQF42_10970, A0A6I6MTS6), glpK (GQF42_03685, A0A6I6MY00), glpK (GQF42_09540, A0A6I6N535)
  glycerol + ATP = sn-glycerol 3-phosphate + ADP + H(+) [RHEA:21644]
